# RNA biosynthesis > RNA polymerase II-dependent transcription > transcription elongation > regulatory protein (MINIYO)

Organism: Cucumis sativus L.
Source: MapMan bin assignment (PLAZA 5.0)

Genes assigned to this bin (1):
- CsaV3_6G012570

Identifier: 15.3.5.5
Parent bin: RNA biosynthesis > RNA polymerase II-dependent transcription > transcription elongation
